# Chromatin organisation > histone chaperone activities > HIRA histone chaperone complex > component CABIN1

Organism: Lotus japonicus
Source: MapMan bin assignment (PLAZA 5.0)

Genes assigned to this bin (1):
- Lj1g0008631

Identifier: 12.2.3.3
Parent bin: Chromatin organisation > histone chaperone activities > HIRA histone chaperone complex
